EMBL GEMs Lactobacillus secaliphilus DSM 17896: Methionine Metabolism
Organism: Lactobacillus secaliphilus DSM 17896
8 reactions and 2 genes.
The model file names no subsystems; reactions are grouped by the subsystem or pathway that their identifiers have in BiGG, VMH, KEGG or MetaCyc, so a group may be only a fragment of its pathway.

- S-Adenosyl-L-homocysteine + H2O ⇌ Adenosine + L-Homocysteine in the cytosol. Adenosylhomocysteinase (EC 3.3.1.1), no gene assigned.
- L-Homocysteine + L-Serine → L-Cystathionine + H2O in the cytosol. Cystathionine beta synthase (EC 4.2.1.22), no gene assigned.
- L-Cystathionine + H2O → 2-Oxobutanoate + L-Cysteine + Ammonium in the cytosol. Cystathionine g lyase (EC 4.4.1.1), no gene assigned.
- ATP + H2O + L-Methionine → S-Adenosyl-L-methionine + Phosphate + Diphosphate in the cytosol. Methionine adenosyltransferase (EC 2.5.1.6), encoded by WP_057740667.1.
- Hydrogen peroxide + L-Methionine → H2O + L-Methionine Sulfoxide in the cytosol. Methionine oxidation (spontaneous), spontaneous (no gene).
- L-Methionine Sulfoxide + Reduced thioredoxin → H2O + L-Methionine + Oxidized thioredoxin in the cytosol. L-methionine-S-oxide reductase (EC 1.8.4.14), encoded by WP_057741152.1.
- Hydrogen peroxide + L-Methionine → H2O + L-methionine-R-sulfoxide in the cytosol. Methionine oxidation 2 (spontaneous), spontaneous (no gene).
- L-methionine-R-sulfoxide + Reduced thioredoxin → H2O + L-Methionine + Oxidized thioredoxin in the cytosol. L-methionine-R-sulfoxide reductase (EC 1.8.4.14), encoded by WP_057741152.1.

Genes: WP_057740667.1, WP_057741152.1